Ligases: forming carbon-sulfur bonds (EC 6.2) in the metabolic network rhea_CHLTR of Chlamydia trachomatis serovar D (strain ATCC VR-885 / DSM 19411 / UW-3/Cx)

- succinate--CoA ligase (ADP-forming): succinyl-CoA + ADP + phosphate <=> CoA + ATP + succinate [generic compartment 1]. Genes: sucC. EC 6.2.1.5
- succinate--CoA ligase (GDP-forming): GDP + succinyl-CoA + phosphate <=> GTP + CoA + succinate [generic compartment 1]. Genes: sucC. EC 6.2.1.4
